MapMan bin: Cell cycle organisation > cytokinesis > preprophase microtubule organization > TON1-TRM-PP2A (TTP) preprophase band formation complex
Species: Tarenaya hassleriana
Database: MapMan bin assignment (PLAZA 5.0)
Identifier: 13.4.1.2
Parent bin: Cell cycle organisation > cytokinesis > preprophase microtubule organization
Child terms with annotated genes: Cell cycle organisation > cytokinesis > preprophase microtubule organization > TON1-TRM-PP2A (TTP) preprophase band formation complex > component TON1 (3); Cell cycle organisation > cytokinesis > preprophase microtubule organization > TON1-TRM-PP2A (TTP) preprophase band formation complex > component TRM (5); Cell cycle organisation > cytokinesis > preprophase microtubule organization > TON1-TRM-PP2A (TTP) preprophase band formation complex > catalytic component PP2A-phosphatase (7); Cell cycle organisation > cytokinesis > preprophase microtubule organization > TON1-TRM-PP2A (TTP) preprophase band formation complex > scaffolding component PP2A-phosphatase (3); Cell cycle organisation > cytokinesis > preprophase microtubule organization > TON1-TRM-PP2A (TTP) preprophase band formation complex > PP2A-phosphatase regulatory component TON2/FASS (1)

Cell cycle organisation > cytokinesis > preprophase microtubule organization > TON1-TRM-PP2A (TTP) preprophase band formation complex > component TON1 (3):
- THA.LOC104825886
- THA.LOC104824242
- THA.LOC104810167

Cell cycle organisation > cytokinesis > preprophase microtubule organization > TON1-TRM-PP2A (TTP) preprophase band formation complex > component TRM (5):
- THA.LOC104822857
- THA.LOC104822328
- THA.LOC104820992
- THA.LOC104812109
- THA.LOC104802976

Cell cycle organisation > cytokinesis > preprophase microtubule organization > TON1-TRM-PP2A (TTP) preprophase band formation complex > catalytic component PP2A-phosphatase (7):
THA.LOC104802239, THA.LOC104802782, THA.LOC104808798, THA.LOC104819719, THA.LOC104821037, THA.LOC104822079, THA.LOC104822943

Cell cycle organisation > cytokinesis > preprophase microtubule organization > TON1-TRM-PP2A (TTP) preprophase band formation complex > scaffolding component PP2A-phosphatase (3):
THA.LOC104805249, THA.LOC104821949, THA.LOC104824034

Cell cycle organisation > cytokinesis > preprophase microtubule organization > TON1-TRM-PP2A (TTP) preprophase band formation complex > PP2A-phosphatase regulatory component TON2/FASS (1):
THA.LOC104818847
